# KEGG_TOPOISOMERASE_(DNA)_II_BINDING_PROTEIN_1

Organism: Populus trichocarpa
Source: PlantGSEA

topoisomerase (DNA) II binding protein 1

Genes (1):
Potri.005G182500
